Pentose phosphate pathway in Duganella flavida

Class: Carbohydrate degradation. Proteins placed by automatic annotation (unreviewed entries).

Sub-pathway: D-ribose 5-phosphate from D-ribulose 5-phosphate (non-oxidative stage)
Step 1 of 1: ribose-5-phosphate isomerase (EC 5.3.1.6). Genes: rpiA (GTP46_21440, A0A6L8KER5)
  aldehydo-D-ribose 5-phosphate = D-ribulose 5-phosphate [RHEA:14657]

Sub-pathway: D-glyceraldehyde 3-phosphate and beta-D-fructose 6-phosphate from D-ribose 5-phosphate and D-xylulose 5-phosphate (non-oxidative stage)
Step 2 of 3: transaldolase (EC 2.2.1.2). Genes: tal (GTP46_21545, A0A6L8KG45)
  D-sedoheptulose 7-phosphate + D-glyceraldehyde 3-phosphate = D-erythrose 4-phosphate + beta-D-fructose 6-phosphate [RHEA:17053]

Sub-pathway: D-ribulose 5-phosphate from D-glucose 6-phosphate (oxidative stage)
Step 1 of 3: glucose-6-phosphate dehydrogenase (NADP(+)) (EC 1.1.1.49); glucose-6-phosphate dehydrogenase [NAD(P)(+)] (EC 1.1.1.363). Genes: zwf (GTP46_21520, A0A6L8KCL3)
  D-glucose 6-phosphate + NADP(+) = 6-phospho-D-glucono-1,5-lactone + NADPH + H(+) [RHEA:15841]
